Pathway: Penicillin and cephalosporin biosynthesis - Bacillus paramobilis
KEGG pathway bpam00311
Organism: Bacillus paramobilis (Prokaryotes > Bacteria > Bacilli > Bacillus)
The steps and any description are KEGG's general ones. This genome's genes are matched to them by orthology.
Only part of this genome's gene assignments is listed here.
Class: Metabolism > Biosynthesis of other secondary metabolites

[Reactions]
* Penicillin => 6-Aminopenicillanate. Penicillin + H2O <=> Carboxylate + 6-Aminopenicillanate (R02170, EC 3.5.1.11). Catalysed by penicillin V amidase: AABL52_08665.
* Penicillin => Penicilloic acid. Penicillin + H2O <=> Penicilloic acid (R06363, EC 3.5.2.6). Catalysed by beta-lactamase class A: bla (AABL52_14910), blaIII (AABL52_22375).
